# Arginine and proline metabolism - Erythranthe guttata (spotted monkey flower)
KEGG pathway egt00330
Organism: Erythranthe guttata (spotted monkey flower) (Eukaryotes > Plants > Eudicots > Lopseed family)
The steps and any description are KEGG's general ones. This genome's genes are matched to them by orthology.
Class: Metabolism > Amino acid metabolism

Proline metabolism (module M00972, complete in this genome)
(1) L-Ornithine <=> L-Glutamate 5-semialdehyde. L-Ornithine + 2-Oxoglutarate <=> L-Glutamate 5-semialdehyde + L-Glutamate (R00667, EC 2.6.1.13). Catalysed by ornithine--oxo-acid transaminase: DELTA-OAT (105962480).
(2) L-Glutamate 5-semialdehyde <=> (S)-1-Pyrroline-5-carboxylate. L-Glutamate 5-semialdehyde <=> (S)-1-Pyrroline-5-carboxylate + H2O (R03314). Non-enzymatic.
(3) (S)-1-Pyrroline-5-carboxylate <=> L-Proline. L-Proline + NAD+ <=> (S)-1-Pyrroline-5-carboxylate + NADH + H+ (R01248, EC 1.5.1.2). Catalysed by pyrroline-5-carboxylate reductase: P5CR (105976760). Alternatively: L-Proline + NADP+ <=> (S)-1-Pyrroline-5-carboxylate + NADPH + H+ (R01251, EC 1.5.1.2). Catalysed by pyrroline-5-carboxylate reductase: P5CR.
(4) L-Proline => (S)-1-Pyrroline-5-carboxylate. L-Proline + Quinone <=> (S)-1-Pyrroline-5-carboxylate + Hydroquinone (R01253, EC 1.5.5.2). Catalysed by proline dehydrogenase: 105955762, 105971904.

Proline biosynthesis, glutamate => proline (module M00015, complete in this genome)
(1) L-Glutamate => L-Glutamyl 5-phosphate. ATP + L-Glutamate <=> ADP + L-Glutamyl 5-phosphate (R00239, EC 2.7.2.11). Catalysed by delta-1-pyrroline-5-carboxylate synthetase: 105970178, 105960416, P5CS1 (105977744).
(2) L-Glutamyl 5-phosphate => L-Glutamate 5-semialdehyde. L-Glutamate 5-semialdehyde + Orthophosphate + NADP+ <=> L-Glutamyl 5-phosphate + NADPH + H+ (R03313, EC 1.2.1.41). Catalysed by delta-1-pyrroline-5-carboxylate synthetase: 105970178, 105960416, P5CS1.
(3) L-Glutamate 5-semialdehyde <=> (S)-1-Pyrroline-5-carboxylate. L-Glutamate 5-semialdehyde <=> (S)-1-Pyrroline-5-carboxylate + H2O (R03314). Non-enzymatic.
(4) (S)-1-Pyrroline-5-carboxylate <=> L-Proline. Reaction R01251 (P5CR), as in step 3 of module M00972.

Polyamine biosynthesis, arginine => agmatine => putrescine => spermidine (module M00133, partly present)
(1) L-Arginine => Agmatine. L-Arginine <=> Agmatine + CO2 (R00566, EC 4.1.1.19). Catalysed by arginine decarboxylase: 105954601, 105957707.
(2) Agmatine => Putrescine. Reaction R01157. No gene is listed for this step.
(3) New starting compound: S-Adenosyl-L-methionine => S-Adenosylmethioninamine. S-Adenosyl-L-methionine + H+ <=> S-Adenosylmethioninamine + CO2 (R00178, EC 4.1.1.50). Catalysed by S-adenosylmethionine decarboxylase: 105958382, 105971874, 105962530.
(4) S-Adenosylmethioninamine + Putrescine => Spermidine. S-Adenosylmethioninamine + Putrescine <=> 5'-Methylthioadenosine + Spermidine (R01920, EC 2.5.1.16). Catalysed by spermidine synthase: SPDS3 (105971653), 105974680, SPDS1 (105964849).

Further reactions
* N4-Acetylaminobutanal => 4-Acetamidobutanoate. N4-Acetylaminobutanal + NAD+ + H2O <=> 4-Acetamidobutanoate + NADH + H+ (R05050, EC 1.2.1.3). Catalysed by aldehyde dehydrogenase (NAD+): ALDH3H1 (105973045), 105974327, 105974754, 105952211, 105964154, 105964845, ALDH3F1 (105964998); aldehyde dehydrogenase family 7 member A1: 105955918, 105975985.
* L-Glutamate 5-semialdehyde => L-Glutamate. L-Glutamate 5-semialdehyde + NADP+ + H2O <=> L-Glutamate + NADPH + H+ (R13148, EC 1.2.1.88). Catalysed by 1-pyrroline-5-carboxylate dehydrogenase: ALDH12A1 (105951978).
* L-Arginine => L-Ornithine. L-Arginine + H2O <=> L-Ornithine + Urea (R00551, EC 3.5.3.1). Catalysed by arginase: ARGAH1 (105963696).
* L-Arginine => N(omega)-Hydroxyarginine. L-Arginine + Oxygen + NADPH + H+ <=> N(omega)-Hydroxyarginine + NADP+ + H2O (R00558, EC 1.14.13.39). Catalysed by nitric oxide-associated protein 1, plant: NOA1 (105971858).
* N(omega)-Hydroxyarginine => Nitric oxide. NADPH + 2 N(omega)-Hydroxyarginine + 2 Oxygen + H+ <=> NADP+ + 2 Nitric oxide + 2 L-Citrulline + 2 H2O (R00111, EC 1.14.13.39). Catalysed by nitric oxide-associated protein 1, plant: NOA1.
* 4-Guanidinobutanamide => 4-Guanidinobutanoate. 4-Guanidinobutanamide + H2O <=> 4-Guanidinobutanoate + Ammonia (R03180, EC 3.5.1.4). Catalysed by amidase: AMI1 (105955717), 105957743, 105957744.
* Agmatine => N-Carbamoylputrescine. Agmatine + H2O <=> N-Carbamoylputrescine + Ammonia (R01416, EC 3.5.3.12). Catalysed by agmatine deiminase: EMB1873 (105971551).
* N-Carbamoylputrescine => Putrescine. N-Carbamoylputrescine + H2O <=> Putrescine + CO2 + Ammonia (R01152, EC 3.5.1.53). Catalysed by N-carbamoylputrescine amidase: NLP1 (105959053).
* 4-Aminobutyraldehyde => 4-Aminobutanoate. 4-Aminobutyraldehyde + NADP+ + H2O <=> 4-Aminobutanoate + NADPH + H+ (R01986, EC 1.2.1.3). Catalysed by aldehyde dehydrogenase (NAD+): ALDH3H1, 105974327, 105974754, 105952211, 105964154, 105964845, ALDH3F1; aldehyde dehydrogenase family 7 member A1: 105955918, 105975985.
* 4-Aminobutyraldehyde => 4-Aminobutanoate. 4-Aminobutyraldehyde + NAD+ + H2O <=> 4-Aminobutanoate + NADH + H+ (R02549, EC 1.2.1.3). Catalysed by aldehyde dehydrogenase (NAD+): ALDH3H1, 105974327, 105974754, 105952211, 105964154, 105964845, ALDH3F1; aldehyde dehydrogenase family 7 member A1: 105955918, 105975985.
* Spermidine => 4-Aminobutyraldehyde. Spermidine + Oxygen + H2O <=> 1,3-Diaminopropane + 4-Aminobutyraldehyde + Hydrogen peroxide (R01914, EC 1.5.3.14). Catalysed by polyamine oxidase: PAO1 (105951822).
* Spermine => Spermidine. Spermine + Oxygen + H2O <=> Spermidine + 3-Aminopropanal + Hydrogen peroxide (R09076, EC 1.5.3.16, 1.5.3.17). Catalysed by spermine oxidase: 105966157, PAO5 (105968128); polyamine oxidase: PAO1; polyamine oxidase: 105961838, 105951963.
* Spermidine => Putrescine. Spermidine + Oxygen + H2O <=> Putrescine + 3-Aminopropanal + Hydrogen peroxide (R09077, EC 1.5.3.17). Catalysed by polyamine oxidase: 105961838, 105951963.
* L-Glutamate 5-semialdehyde => L-Glutamate. L-Glutamate 5-semialdehyde + NAD+ + H2O <=> L-Glutamate + NADH + H+ (R00245, EC 1.2.1.88). Catalysed by 1-pyrroline-5-carboxylate dehydrogenase: ALDH12A1.
* (S)-1-Pyrroline-5-carboxylate => L-Glutamate. (S)-1-Pyrroline-5-carboxylate + NAD+ + 2 H2O <=> L-Glutamate + NADH + H+ (R00707, EC 1.2.1.88). Catalysed by 1-pyrroline-5-carboxylate dehydrogenase: ALDH12A1.
* L-Proline => Hydroxyproline. L-Proline + 2-Oxoglutarate + Oxygen <=> Hydroxyproline + Succinate + CO2 (R01252, EC 1.14.11.2). Catalysed by prolyl 4-hydroxylase: 105965797, 105957493, 105959602, 105973372, 105960813, 105949549, 105961701, 105950778, 105963158, 105977883.
* L-1-Pyrroline-3-hydroxy-5-carboxylate => Hydroxyproline. Hydroxyproline + NAD+ <=> L-1-Pyrroline-3-hydroxy-5-carboxylate + NADH + H+ (R03291, EC 1.5.1.2). Catalysed by pyrroline-5-carboxylate reductase: P5CR.
* L-1-Pyrroline-3-hydroxy-5-carboxylate => Hydroxyproline. Hydroxyproline + NADP+ <=> L-1-Pyrroline-3-hydroxy-5-carboxylate + NADPH + H+ (R03293, EC 1.5.1.2). Catalysed by pyrroline-5-carboxylate reductase: P5CR.
* L-4-Hydroxyglutamate semialdehyde => L-erythro-4-Hydroxyglutamate. L-erythro-4-Hydroxyglutamate + NADH + H+ <=> L-4-Hydroxyglutamate semialdehyde + NAD+ + H2O (R05051, EC 1.2.1.88). Catalysed by 1-pyrroline-5-carboxylate dehydrogenase: ALDH12A1.
* L-erythro-4-Hydroxyglutamate => (4R)-4-Hydroxy-2-oxoglutarate. L-erythro-4-Hydroxyglutamate + 2-Oxoglutarate <=> (4R)-4-Hydroxy-2-oxoglutarate + L-Glutamate (R05052, EC 2.6.1.1). Catalysed by aspartate aminotransferase, chloroplastic: ASP5 (105977063); aspartate aminotransferase, cytoplasmic: ASP3 (105967126), 105962956; aspartate aminotransferase, mitochondrial: ASP1 (105965074).
* L-1-Pyrroline-3-hydroxy-5-carboxylate => L-erythro-4-Hydroxyglutamate. L-1-Pyrroline-3-hydroxy-5-carboxylate + NAD+ + 2 H2O <=> L-erythro-4-Hydroxyglutamate + NADH + H+ (R04444, EC 1.2.1.88). Catalysed by 1-pyrroline-5-carboxylate dehydrogenase: ALDH12A1.
* L-1-Pyrroline-3-hydroxy-5-carboxylate => L-erythro-4-Hydroxyglutamate. L-1-Pyrroline-3-hydroxy-5-carboxylate + NADP+ + 2 H2O <=> L-erythro-4-Hydroxyglutamate + NADPH + H+ (R04445, EC 1.2.1.88). Catalysed by 1-pyrroline-5-carboxylate dehydrogenase: ALDH12A1.
* Peptide => L-Proline. Peptide + H2O <=> L-Proline + Peptide (R00135, EC 3.4.11.5). Catalysed by proline iminopeptidase: PIP (105949624).

Modules complete in this genome
* Proline biosynthesis, glutamate => proline (M00015)
* Proline degradation, proline => glutamate (M00970)
* Proline metabolism (M00972)
